One subsystem of 206043.3 (emmamglass/ProbioticsAndWomensHealth), a genome-scale metabolic model of Actinomyces oricola: 15 reactions and 12 genes.
The model file names no subsystems; reactions are grouped by the subsystem or pathway that their identifiers have in BiGG, VMH, KEGG or MetaCyc, so a group may be only a fragment of its pathway.
Gene identifiers with a prefix, such as lpil:LIP_0154, appear to be sequence matches in KEGG and can belong to other species.

1. 5-Formyltetrahydrofolate Cyclo-Ligase, EC 6.3.3.2
   5-Formyltetrahydrofolate + ATP -> ADP + Phosphate + 5-10-Methenyltetrahydrofolate  (cytosol)
   Genes: lpil:LIP_0154 or acq:AM609_11370

2. N2-Formyl-N1-(5-phospho-D-ribosyl)glycinamide formyltransferase, EC 2.1.2.2
   Tetrahydrofolate + N-Formyl-GAR + 2 H+ <-> 5-10-Methenyltetrahydrofolate + GAR + H2O  (cytosol)
   Genes: avc:NCTC10951_00850

3. Methenyltetrahydrofolate Cyclohydrolase, EC 3.5.4.9
   H+ + 10-Formyltetrahydrofolate <-> H2O + 5-10-Methenyltetrahydrofolate  (cytosol)
   Genes: ard:AXF14_07815

4. Methylenetetrahydrofolate Dehydrogenase (Nadp+), EC 1.5.1.5
   NADPH + 5-10-Methenyltetrahydrofolate <-> NADP + 5-10-Methylenetetrahydrofolate  (cytosol)
   Genes: ard:AXF14_07815

5. 5-Methyltetrahydrofolate:Nad+ Oxidoreductase, EC 1.5.1.20
   NADH + H+ + 5-10-Methylenetetrahydrofolate <-> 5-Methyltetrahydrofolate + NAD  (cytosol)
   Genes: ahw:NCTC11636_01476

6. 5,10-methylenetetrahydrofolate reductase (FADH)-(NADP), EC 1.5.1.20
   NADPH + H+ + 5-10-Methylenetetrahydrofolate <-> NADP + 5-Methyltetrahydrofolate  (cytosol)
   Genes: ahw:NCTC11636_01476

7. RXN-6321, EC 2.1.2.10
   H+ + 5-Formyltetrahydrofolate -> H2O + 5-10-Methenyltetrahydrofolate  (cytosol)
   Genes: ard:AXF14_12710 or halq:Hrr1229_004605

8. 10-Formyltetrahydrofolate:L-methionyl-tRNA N-formyltransferase, EC 2.1.2.9
   L-Methionyl-tRNA + 10-Formyltetrahydrofolate <-> N-Formylmethionyl-tRNA + H+ + Tetrahydrofolate  (cytosol)
   Genes: avc:NCTC10951_00769 or ean:Eab7_1776

9. 5,6,7,8-Tetrahydrofolate:Nadp+ Oxidoreductase, EC 1.5.1.3
   Folate + 2 NADPH + 2 H+ <-> 2 NADP + Tetrahydrofolate  (cytosol)
   Genes: jme:EEW87_005340 or avc:NCTC10951_00223

10. 5,6,7,8-tetrahydrofolate:NADP+ oxidoreductase, EC 1.5.1.3
   NADP + Tetrahydrofolate <-> NADPH + H+ + Dihydrofolate  (cytosol)
   Genes: jme:EEW87_005340 or avc:NCTC10951_00223

11. Dihydrofolate:NAD+ oxidoreductase, EC 1.5.1.3
   NAD + Dihydrofolate <-> NADH + H+ + Folate  (cytosol)
   Genes: jme:EEW87_005340 or avc:NCTC10951_00223

12. 5,6,7,8-Tetrahydrofolate:NAD+ oxidoreductase, EC 1.5.1.3
   2 NAD + Tetrahydrofolate <-> 2 NADH + 2 H+ + Folate  (cytosol)
   Genes: jme:EEW87_005340 or avc:NCTC10951_00223

13. Dihydrofolate:NADP+ oxidoreductase, EC 1.5.1.3
   NADP + Dihydrofolate <-> NADPH + H+ + Folate  (cytosol)
   Genes: jme:EEW87_005340 or avc:NCTC10951_00223

14. 5,6,7,8-Tetrahydrofolate:NAD+ oxidoreductase, EC 1.5.1.3
   NADH + H+ + Dihydrofolate <-> NAD + Tetrahydrofolate  (cytosol)
   Genes: jme:EEW87_005340 or avc:NCTC10951_00223

15. Formate--Tetrahydrofolate Ligase, EC 6.3.4.3
   ATP + Formate + Tetrahydrofolate <-> ADP + Phosphate + 10-Formyltetrahydrofolate  (cytosol)
   Genes: avc:NCTC10951_00359

Genes: avc:NCTC10951_00850, lpil:LIP_0154, acq:AM609_11370, ard:AXF14_12710, halq:Hrr1229_004605, avc:NCTC10951_00769, ean:Eab7_1776, ahw:NCTC11636_01476, jme:EEW87_005340, avc:NCTC10951_00223, avc:NCTC10951_00359, ard:AXF14_07815

Subsystem: One carbon pool by folate